RNA polymerase - Metallosphaera cuprina
KEGG pathway mcn03020
Organism: Metallosphaera cuprina (Prokaryotes > Archaea > Thermoproteota > Metallosphaera)
Derived from the reference map by orthology, which does not show that the pathway is active here.
Class: Genetic Information Processing > Transcription

Genes
  Mcup_0033: DNA-directed RNA polymerase subunit B [K13798; EC 2.7.7.6]
  Mcup_0034: DNA-directed RNA polymerase subunit A' [K03041; EC 2.7.7.6]
  Mcup_0035: DNA-directed RNA polymerase subunit A'' [K03042; EC 2.7.7.6]
  Mcup_0144: DNA-directed RNA polymerase, subunit D [K03047; EC 2.7.7.6]
  Mcup_0421: DNA-directed RNA polymerase, subunit L [K03056; EC 2.7.7.6]
  Mcup_0068: DNA-directed RNA polymerase subunit E' [K03049; EC 2.7.7.6]
  Mcup_1994: DNA-directed RNA polymerase, subunit F [K03051; EC 2.7.7.6]
  Mcup_2016: conserved hypothetical protein [K03052; EC 2.7.7.6]
  Mcup_0032: DNA-directed RNA polymerase subunit H [K03053; EC 2.7.7.6]
  Mcup_0148: DNA-directed RNA polymerase subunit N [K03058; EC 2.7.7.6]
  Mcup_0095: DNA-directed RNA polymerase subunit P [K03059; EC 2.7.7.6]
  Mcup_0051: conserved hypothetical protein [K00960; EC 2.7.7.6]
